PpGpp biosynthesis in Kribbella jejuensis

Class: Purine metabolism. Proteins placed by automatic annotation (unreviewed entries).

Sub-pathway: ppGpp from GTP
Step 1 of 2: GTP diphosphokinase (EC 2.7.6.5). Genes: FB475_0109 (A0A542EKZ8)
  GTP + ATP = guanosine 3'-diphosphate 5'-triphosphate + AMP [RHEA:22088]
